Sphingolipid metabolism in Clavispora lusitaniae (strain ATCC 42720)
Subsystem of Path2Models BMID000000140665, a genome-scale metabolic model of Clavispora lusitaniae (strain ATCC 42720). It holds 16 reactions and 12 genes.
The model assigns no subsystems; reactions are grouped by the KEGG pathway of their KEGG reaction, so a group may be only a fragment of its pathway. Arrows are two-way because the pipeline did not curate directions.

1. acyl-CoA: phytosphingosine N-acyltransferase (MNXR16698_i), EC 2.3.1.24
   CoA + N-acyl-4-hydroxysphinganine <-> acyl-CoA + 4-hydroxysphinganine  (intracellular)
   Genes: CLUG_04758 or CLUG_05416

2. acyl-CoA:sphingosine N-acyltransferase (MNXR60169_i), EC 2.3.1.24
   H(+) + CoA + N-acyl-sphinganine <-> sphinganine + acyl-CoA  (intracellular)
   Genes: CLUG_04758 or CLUG_05416

3. N-acylsphingosine amidohydrolase (MNXR16694_i), EC 3.5.1.23
   H2O + N-acyl-sphinganine <-> sphinganine + fatty acid anion  (intracellular)
   Genes: CLUG_02701

4. Phytoceramide amidohydrolase (MNXR16699_i), EC 3.5.1.23
   H2O + N-acyl-4-hydroxysphinganine <-> fatty acid anion + 4-hydroxysphinganine  (intracellular)
   Genes: CLUG_04758 or CLUG_05416

5. Sphinganine, NADPH: oxygen oxidoreductase (4-hydroxylating) (MNXR4484_i), EC 1.14.-.-, 1.14.13.169
   H2O + NADP(+) + 4-hydroxysphinganine <-> H(+) + sphinganine + dioxygen + NADPH  (intracellular)
   Genes: CLUG_05542

6. R06519 (MNXR60170_i), EC 1.14.-.-
   AH2 + dioxygen + N-acyl-sphinganine <-> N-acylsphingosine + 2 H2O + an oxidized electron acceptor  (intracellular)
   Genes: CLUG_01158

7. UDP-glucose:N-acylsphingosine D-glucosyltransferase (MNXR56950_i), EC 2.4.1.80
   H(+) + UDP + beta-D-glucosyl-(1<->1)-ceramide <-> N-acylsphingosine + UDP-D-glucose(2-)  (intracellular)
   Genes: CLUG_01213

8. D-Glucosyl-N-acylsphingosine glucohydrolase (MNXR14480_i), EC 3.2.1.45, 3.2.1.62
   H2O + beta-D-glucosyl-(1<->1)-ceramide <-> N-acylsphingosine + D-glucopyranose  (intracellular)
   Genes: CLUG_01213

9. Dihydroceramide, NADPH: oxygen oxidoreductase (4-hydroxylating) (MNXR16697_i)
   H2O + NADP(+) + N-acyl-4-hydroxysphinganine <-> H(+) + dioxygen + NADPH + N-acyl-sphinganine  (intracellular)
   Genes: CLUG_05542

10. Sphinganine:NADP+ 3-oxidoreductase (MNXR132_i), EC 1.1.1.102
   H(+) + 3-dehydro-D-sphinganine + NADPH <-> sphinganine + NADP(+)  (intracellular)
   Genes: CLUG_01517

11. ATP:sphinganine 1-phosphotransferase (MNXR4854_i), EC 2.7.1.91
   H(+) + (2S,3R)-2-azaniumyl-3-hydroxyoctadecyl phosphate + ADP <-> ATP + sphinganine  (intracellular)
   Genes: CLUG_03851

12. Palmitoyl-CoA:L-serine C-palmitoyltransferase (decarboxylating) (MNXR4817_i), EC 2.3.1.50
   H(+) + L-serine + palmitoyl-CoA <-> CoA + CO(2) + 3-dehydro-D-sphinganine  (intracellular)
   Genes: CLUG_01008 or CLUG_05672

13. Sphinganine-1-phosphate pamlmitaldehyde-lyase (MNXR4829_i), EC 4.1.2.27
   (2S,3R)-2-azaniumyl-3-hydroxyoctadecyl phosphate <-> phosphoethanolamine + hexadecanal  (intracellular)
   Genes: CLUG_03146

14. sphingosine-1-phosphate palmitaldehyde-lyase (phosphoethanolamine-forming) (MNXR16692_i), EC 4.1.2.-, 4.1.2.27
   trans-hexadec-2-enal + phosphoethanolamine <-> sphingosine 1-phosphate  (intracellular)
   Genes: CLUG_03146

15. ATP:sphingosine 1-phosphotransferase (MNXR4882_i), EC 2.7.1.91
   H(+) + sphingosine 1-phosphate + ADP <-> sphingosine(1+) + ATP  (intracellular)
   Genes: CLUG_03851

16. Sulfatide sulfohydrolase (MNXR6417_i), EC 3.1.6.1, 3.1.6.8
   2 H(+) + D-galactosyl-N-acylsphingosine + sulfate <-> galactosylceramide sulfate + H2O  (intracellular)
   Genes: CLUG_04427